Organism: Citrobacter arsenatis. Proteins placed by automatic annotation (unreviewed entries).

Sub-pathway: allantoate from (S)-allantoin
Step 1 of 1: allantoinase (EC 3.5.2.5). Genes: allB (E1B03_07325, A0A4P6WMS5)
  (S)-allantoin + H2O = allantoate + H(+) [RHEA:17029]

Pathway: (S)-allantoin degradation (nitrogen metabolism) in Citrobacter arsenatis.
